MapMan bin: Redox homeostasis > ascorbate-based redox regulation > ascorbate metabolism > L-galactose biosynthesis pathway > GDP-D-mannose-epimerase (GME)
Species: Utricularia gibba
Database: MapMan bin assignment (PLAZA 5.0)
Identifier: 10.5.6.1.4
Parent bin: Redox homeostasis > ascorbate-based redox regulation > ascorbate metabolism > L-galactose biosynthesis pathway

Genes assigned to this bin (2):
- unitig_748.g7311
- unitig_32.g11719
